Organism: Cucumis sativus L.
Source: MapMan bin assignment (PLAZA 5.0)

Genes assigned to this bin (1):
- CsaV3_5G003990

MapMan bin: Lipid metabolism > fatty acid biosynthesis > plastidial fatty acid synthase (ptFAS) system > ketoacyl-ACP synthase (ptKAS) activities > ketoacyl-ACP synthase III
Identifier: 5.1.4.2.3
Parent bin: Lipid metabolism > fatty acid biosynthesis > plastidial fatty acid synthase (ptFAS) system > ketoacyl-ACP synthase (ptKAS) activities
